A KEGG organism pathway
Organism: Brevibacterium aurantiacum (Prokaryotes > Bacteria > Actinomycetota > Brevibacterium)
Derived from the reference map by orthology, which does not show that the pathway is active here.

## Reaction sequence 1
1. 5-(2-Hydroxyethyl)-4-methylthiazole => 4-Methyl-5-(2-phosphooxyethyl)thiazole. ATP + 5-(2-Hydroxyethyl)-4-methylthiazole <=> ADP + 4-Methyl-5-(2-phosphooxyethyl)thiazole (R04448, EC 2.7.1.50). Catalysed by hydroxyethylthiazole kinase: BLSMQ_3005.
2. New starting compound: 4-Amino-5-hydroxymethyl-2-methylpyrimidine => 4-Amino-2-methyl-5-(phosphooxymethyl)pyrimidine. ATP + 4-Amino-5-hydroxymethyl-2-methylpyrimidine <=> ADP + 4-Amino-2-methyl-5-(phosphooxymethyl)pyrimidine (R03471, EC 2.7.1.49). Catalysed by hydroxymethylpyrimidine/phosphomethylpyrimidine kinase: BLSMQ_3003.
3. 4-Amino-2-methyl-5-(phosphooxymethyl)pyrimidine => 4-Amino-5-hydroxymethyl-2-methylpyrimidine diphosphate. ATP + 4-Amino-2-methyl-5-(phosphooxymethyl)pyrimidine <=> ADP + 4-Amino-5-hydroxymethyl-2-methylpyrimidine diphosphate (R04509, EC 2.7.4.7). Catalysed by hydroxymethylpyrimidine/phosphomethylpyrimidine kinase: BLSMQ_3003.
4. 4-Amino-5-hydroxymethyl-2-methylpyrimidine diphosphate + 4-Methyl-5-(2-phosphooxyethyl)thiazole => Thiamin monophosphate. 4-Amino-5-hydroxymethyl-2-methylpyrimidine diphosphate + 4-Methyl-5-(2-phosphooxyethyl)thiazole <=> Diphosphate + Thiamin monophosphate (R03223, EC 2.5.1.3). Catalysed by thiamine-phosphate pyrophosphorylase: BLSMQ_1602, BLSMQ_3004.

## Reaction sequence 2 (genes listed for only part of it)
1. Sulfur-carrier protein => Adenylyl-[sulfur-carrier protein]. Reaction R07459. No gene is listed for this step.
2. Adenylyl-[sulfur-carrier protein] => Thiocarboxy-[sulfur-carrier protein]. Reaction R07461. No gene is listed for this step.
3. New starting compound: Glycine => Iminoglycine. Glycine + Oxygen <=> Iminoglycine + Hydrogen peroxide (R07463, EC 1.4.3.19). Catalysed by glycine oxidase: BLSMQ_1601.
4. 1-Deoxy-D-xylulose 5-phosphate + Iminoglycine + Thiocarboxy-[sulfur-carrier protein] => 2-[(2R,5Z)-2-Carboxy-4-methylthiazol-5(2H)-ylidene]ethyl phosphate. 1-Deoxy-D-xylulose 5-phosphate + Iminoglycine + Thiocarboxy-[sulfur-carrier protein] <=> 2-[(2R,5Z)-2-Carboxy-4-methylthiazol-5(2H)-ylidene]ethyl phosphate + Sulfur-carrier protein + 2 H2O (R10247, EC 2.8.1.10). Catalysed by thiazole synthase: BLSMQ_1599.
5. 2-[(2R,5Z)-2-Carboxy-4-methylthiazol-5(2H)-ylidene]ethyl phosphate => 2-(2-Carboxy-4-methylthiazol-5-yl)ethyl phosphate. Reaction R09977. No gene is listed for this step.
6. New starting compound: Aminoimidazole ribotide => 4-Amino-2-methyl-5-(phosphooxymethyl)pyrimidine. Aminoimidazole ribotide + S-Adenosyl-L-methionine <=> 4-Amino-2-methyl-5-(phosphooxymethyl)pyrimidine + 5'-Deoxyadenosine + L-Methionine + Formate + CO (R03472, EC 4.1.99.17). Catalysed by phosphomethylpyrimidine synthase: BLSMQ_0451.
7. 4-Amino-2-methyl-5-(phosphooxymethyl)pyrimidine => 4-Amino-5-hydroxymethyl-2-methylpyrimidine diphosphate. Reaction R04509 (BLSMQ_3003), as in step 3 of reaction sequence 1.
8. 4-Amino-5-hydroxymethyl-2-methylpyrimidine diphosphate + 2-(2-Carboxy-4-methylthiazol-5-yl)ethyl phosphate => Thiamin monophosphate. 4-Amino-5-hydroxymethyl-2-methylpyrimidine diphosphate + 2-(2-Carboxy-4-methylthiazol-5-yl)ethyl phosphate <=> Thiamin monophosphate + Diphosphate + CO2 (R10712, EC 2.5.1.3). Catalysed by thiamine-phosphate pyrophosphorylase: BLSMQ_1602, BLSMQ_3004.
9. Thiamin monophosphate => Thiamin diphosphate. ATP + Thiamin monophosphate <=> ADP + Thiamin diphosphate (R00617, EC 2.7.4.16). Catalysed by thiamine-monophosphate kinase: BLSMQ_2610.

## Further reactions
  Thiamin monophosphate => Thiamine. Thiamin monophosphate + H2O <=> Thiamine + Orthophosphate (R02135, EC 3.1.3.100). Catalysed by ribosome biogenesis GTPase / thiamine phosphate phosphatase: BLSMQ_1712.
  Thiamin diphosphate => Thiamin monophosphate. Thiamin diphosphate + H2O <=> Thiamin monophosphate + Orthophosphate (R00615, EC 3.6.1.-). Catalysed by ribosome biogenesis GTPase / thiamine phosphate phosphatase: BLSMQ_1712.
  Thiamin diphosphate => Thiamin triphosphate. Thiamin diphosphate + ADP <=> Thiamin triphosphate + AMP (R11319, EC 2.7.4.3). Catalysed by adenylate kinase: BLSMQ_1247.
  Thiamine => 4-Amino-5-hydroxymethyl-2-methylpyrimidine + 5-(2-Hydroxyethyl)-4-methylthiazole. Thiamine + H2O <=> 4-Amino-5-hydroxymethyl-2-methylpyrimidine + 5-(2-Hydroxyethyl)-4-methylthiazole + H+ (R02133, EC 3.5.99.2). Catalysed by thiaminase (transcriptional activator TenA): BLSMQ_0702, BLSMQ_3002.
  4-Amino-5-aminomethyl-2-methylpyrimidine => 4-Amino-5-hydroxymethyl-2-methylpyrimidine. 4-Amino-5-aminomethyl-2-methylpyrimidine + H2O <=> 4-Amino-5-hydroxymethyl-2-methylpyrimidine + Ammonia (R09993, EC 3.5.99.2). Catalysed by thiaminase (transcriptional activator TenA): BLSMQ_0702, BLSMQ_3002.
  D-Glyceraldehyde 3-phosphate + Pyruvate => 1-Deoxy-D-xylulose 5-phosphate. Pyruvate + D-Glyceraldehyde 3-phosphate <=> 1-Deoxy-D-xylulose 5-phosphate + CO2 (R05636, EC 2.2.1.7). Catalysed by 1-deoxy-D-xylulose-5-phosphate synthase: BLSMQ_2303.
  [Enzyme]-cysteine + L-Cysteine => [Enzyme]-S-sulfanylcysteine. [Enzyme]-cysteine + L-Cysteine <=> [Enzyme]-S-sulfanylcysteine + L-Alanine (R07460, EC 2.8.1.7). Catalysed by cysteine desulfurase: BLSMQ_2684, BLSMQ_2997.

The pathway described above: Thiamine metabolism - Brevibacterium aurantiacum
KEGG pathway blin00730
Class: Metabolism > Metabolism of cofactors and vitamins

## Modules complete in this genome
  Thiamine salvage pathway, HMP/HET => TMP (M00899)
